EMBL GEMs Lysobacter antibioticus ATCC 29479: Mannan Metabolism
Organism: Lysobacter antibioticus ATCC 29479
3 reactions and 1 gene.
The model file names no subsystems; reactions are grouped by the subsystem or pathway that their identifiers have in BiGG, VMH, KEGG or MetaCyc, so a group may be only a fragment of its pathway.

reaction | equation | compartment | EC | gene rule | PMID
MANA3: Mannase | H2O + Mannotetraose → D-Mannose + Mannotriose (beta-1,4) | cytosol | - | WP_057973112.1 | -
MANA2: Mannase | H2O + Mannotriose (beta-1,4) → D-Mannose + Mannobiose (beta-1,4) | cytosol | - | WP_057973112.1 | -
MANA1: Mannase | H2O + Mannobiose (beta-1,4) → 2 D-Mannose | cytosol | - | WP_057973112.1 | -